Toluene degradation - Cyanobium gracile
KEGG pathway cgc00623
Organism: Cyanobium gracile (Prokaryotes > Bacteria > Cyanobacteriota > Cyanobium)
The steps and any description are KEGG's general ones. This genome's genes are matched to them by orthology.
Class: Metabolism > Xenobiotics biodegradation and metabolism

[Reactions]
- 3-Chloro-2-methyldienelactone => 3-Chloro-2-methylmaleylacetate. 3-Chloro-2-methyldienelactone + H2O <=> 3-Chloro-2-methylmaleylacetate (R09220, EC 3.1.1.45). Catalysed by carboxymethylenebutenolidase: Cyagr_2007, Cyagr_2245.
- 2-Chloro-5-methyl-cis-dienelactone => 2-Chloro-5-methylmaleylacetate. 2-Chloro-5-methyl-cis-dienelactone + H2O <=> 2-Chloro-5-methylmaleylacetate (R09222, EC 3.1.1.45). Catalysed by carboxymethylenebutenolidase: Cyagr_2007, Cyagr_2245.
